Pathway: Efferocytosis - Sphingobium chlorophenolicum
KEGG pathway sch04148
Organism: Sphingobium chlorophenolicum (Prokaryotes > Bacteria > Alphaproteobacteria > Sphingobium)
Projected from a reference pathway through KEGG orthologs, so not all of it need apply to this organism.
Class: Cellular Processes > Transport and catabolism

Genes:
- Sphch_0782: Ornithine decarboxylase [K01581; EC 4.1.1.17]
- Sphch_2675: ubiquinol-cytochrome c reductase, iron-sulfur subunit [K00411; EC 7.1.1.8]
